MapMan bin: Vesicle trafficking > endocytic trafficking > ESCRT-mediated sorting > ESCRT-II complex > component VPS36
Species: Solanum tuberosum
Database: MapMan bin assignment (PLAZA 5.0)
Identifier: 22.4.1.2.3
Parent bin: Vesicle trafficking > endocytic trafficking > ESCRT-mediated sorting > ESCRT-II complex

Genes assigned to this bin (1):
- LOC102599588 (vacuolar protein sorting-associated protein 36)
